One subsystem of Path2Models BMID000000141346, a genome-scale metabolic model of Oryza sativa subsp. japonica: 24 reactions and 60 genes.
The model assigns no subsystems; reactions are grouped by the KEGG pathway of their KEGG reaction, so a group may be only a fragment of its pathway. Arrows are two-way because the pipeline did not curate directions.

- (6S)-5,6,7,8-tetrahydrofolate + N-formylmethionyl-tRNA(fMet) <-> 10-formyltetrahydrofolate(2-) + Met-tRNA(Met) in the intracellular. 10-Formyltetrahydrofolate:L-methionyl-tRNA N-formyltransferase (EC 2.1.2.9), encoded by LOC4324118.
- H(+) + diphosphate(3-) + AMP + Met-tRNA(Met) <-> ATP + L-methionine zwitterion + tRNA(Met) in the intracellular. L-Methionine:tRNAMet ligase (AMP-forming) (EC 6.1.1.10), encoded by LOC4332018 or LOC4341140 or LOC4348562.
- H(+) + ATP + L-cysteine zwitterion + tRNA(Cys) <-> diphosphate(3-) + AMP + L-cysteinyl-tRNA(Cys) in the intracellular. L-Cysteine:tRNA(Cys) ligase (AMP-forming) (EC 6.1.1.16), encoded by LOC4347821 or LOC4348825 or LOC9270000.
- ATP + L-glutamate + tRNA(Glu) <-> diphosphate(3-) + AMP + L-glutamyl-tRNA(Glu) in the intracellular. L-glutamate:tRNA(Glu) ligase (AMP-forming) (EC 6.1.1.17, 6.1.1.24), encoded by LOC4325167 or LOC4328118 or LOC4348464.
- H2O + ATP + L-glutamine zwitterion + L-glutamyl-tRNA(Glu) <-> 2 H(+) + ADP + L-glutamate + Gln-tRNA(Gln) + phosphate in the intracellular. Glu-tRNA(Gln):L-glutamine amido-ligase(ADP-forming) (EC 6.3.5.7), encoded by LOC4333591 or LOC4350686.
- H(+) + diphosphate(3-) + AMP + Gln-tRNA(Gln) <-> ATP + L-glutamine zwitterion + tRNA(Gln) in the intracellular. L-Glutamine:tRNA(Gln) ligase (AMP-forming) (EC 6.1.1.18), encoded by LOC4325653 or LOC4337996.
- H2O + ATP + L-glutamine zwitterion + L-aspartyl-tRNA(Asn) <-> 2 H(+) + ADP + L-glutamate + Asn-tRNA(Asn) + phosphate in the intracellular. Asp-tRNA(Asn):L-glutamine amido-ligase (ADP-forming) (EC 6.3.5.6), encoded by LOC4333591 or LOC4350686.
- H(+) + diphosphate(3-) + AMP + Asn-tRNA(Asn) <-> L-asparagine zwitterion + ATP + tRNA(Asn) in the intracellular. L-Asparagine:tRNA(Asn) ligase (AMP-forming) (EC 6.1.1.22), encoded by LOC4325717 or LOC4343250 or LOC4352065.
- H(+) + diphosphate(3-) + AMP + L-isoleucyl-tRNA(Ile) <-> L-isoleucine zwitterion + ATP + tRNA(Ile) in the intracellular. L-Isoleucine:tRNA(Ile) ligase (AMP-forming) (EC 6.1.1.5), encoded by LOC4330908 or LOC9272464 or LOC9270869 or LOC9272464.
- H(+) + diphosphate(3-) + AMP + L-histidyl-tRNA(His) <-> L-histidine zwitterion + ATP + tRNA(His) in the intracellular. L-Histidine:tRNA(His) ligase (AMP-forming) (EC 6.1.1.21), encoded by LOC4330767 or LOC4337830.
- H(+) + diphosphate(3-) + AMP + L-phenylalanyl-tRNA(Phe) <-> ATP + tRNA(Phe) + L-phenylalanine in the intracellular. L-Phenylalanine:tRNA(Ala) ligase (AMP-forming) (EC 6.1.1.20), encoded by LOC4339585 or LOC4348566 or LOC4352408.
- 2 H(+) + diphosphate(3-) + AMP + Arg-tRNA(Arg) <-> ATP + L-argininium(1+) + tRNA(Arg) in the intracellular. L-Arginine:tRNA(Arg) ligase (AMP-forming) (EC 6.1.1.19), encoded by LOC4337898.
- H(+) + diphosphate(3-) + AMP + glycyl-tRNA(Gly) <-> glycine + ATP + tRNA(Gly) in the intracellular. glycine:tRNA(Gly) ligase (AMP-forming) (EC 6.1.1.14), encoded by LOC4335708 or LOC4339847 or LOC4346171.
- ATP + L-aspartate(1-) + tRNA(Asp) <-> diphosphate(3-) + AMP + L-aspartyl-tRNA(Asn) in the intracellular. L-Aspartate:tRNA(Asp) ligase (AMP-forming) (EC 6.1.1.12, 6.1.1.23), encoded by LOC4324505 or LOC4328255 or LOC4330354.
- H(+) + diphosphate(3-) + AMP + L-seryl-tRNA(Ser) <-> ATP + L-serine + tRNA(Ser) in the intracellular. L-Serine:tRNA(Ser) ligase (AMP-forming) (EC 6.1.1.11), encoded by LOC4324679 or LOC4331954 or LOC4350906.
- H(+) + ATP + L-serine + tRNA(Sec) <-> diphosphate(3-) + AMP + L-seryl-tRNA(Sec) in the intracellular. L-serine:tRNASec ligase (AMP-forming) (EC 6.1.1.11), encoded by LOC4324679 or LOC4331954 or LOC4350906.
- H(+) + diphosphate(3-) + AMP + L-valyl-tRNA(Val) <-> L-valine zwitterion + ATP + tRNA(Val) in the intracellular. L-Valine:tRNAVal ligase (AMP-forming) (EC 6.1.1.9), encoded by LOC4332758 or LOC4333799 or LOC4342467 or LOC9267455.
- H(+) + diphosphate(3-) + AMP + Ala-tRNA(Ala) <-> ATP + L-alanine zwitterion + tRNA(Ala) in the intracellular. L-Alanine:tRNA(Ala) ligase (AMP-forming) (EC 6.1.1.7), encoded by LOC4348211 or LOC9266147.
- H(+) + ATP + L-lysinium(1+) + MNXM95609 <-> diphosphate(3-) + AMP + L-lysyl-tRNA(Lys) in the intracellular. L-Lysine:tRNALys ligase (AMP-forming) (EC 6.1.1.6), encoded by LOC4330025 or LOC4333345.
- H(+) + diphosphate(3-) + AMP + Leu-tRNA(Leu) <-> L-leucine zwitterion + ATP + tRNA(Leu) in the intracellular. L-Leucine:tRNA(Leu) ligase (AMP-forming) (EC 6.1.1.4), encoded by LOC4326033 or LOC4346920 or LOC4347497 or LOC9272228.
- H(+) + diphosphate(3-) + AMP + L-threonyl-tRNA(Thr) <-> L-threonine zwitterion + ATP + tRNA(Thr) in the intracellular. L-Threonine:tRNA(Thr) ligase (AMP-forming) (EC 6.1.1.3), encoded by LOC4329580 or LOC4345200.
- H(+) + diphosphate(3-) + AMP + L-tryptophyl-tRNA(Trp) <-> ATP + tRNA(Trp) + L-tryptophan zwitterion in the intracellular. L-Tryptophan -tRNA(Trp) ligase (AMP-forming) (EC 6.1.1.2), encoded by LOC4326551 or LOC4352435.
- H(+) + diphosphate(3-) + AMP + L-tyrosyl-tRNA(Tyr) <-> ATP + L-tyrosine zwitterion + tRNA(Tyr) in the intracellular. L-Tyrosine:tRNA(Tyr) ligase (AMP-forming) (EC 6.1.1.1), encoded by LOC4324476 or LOC4330562 or LOC4344270 or LOC4344663 or LOC4344859 or LOC9269094 or LOC9271247.
- H(+) + diphosphate(3-) + AMP + L-prolyl-tRNA(Pro) <-> L-proline + ATP + tRNA(Pro) in the intracellular. L-proline:tRNA(Pro) ligase (AMP-forming) (EC 6.1.1.15), encoded by LOC4342480 or LOC4352148.

Subsystem: Aminoacyl-tRNA biosynthesis